One subsystem of EMBL GEMs Marinobacter excellens HL 55, a genome-scale metabolic model of Marinobacter excellens HL 55: 80 reactions and 52 genes.
The model file names no subsystems; reactions are grouped by the subsystem or pathway that their identifiers have in BiGG, VMH, KEGG or MetaCyc, so a group may be only a fragment of its pathway.

1. Adenine deaminase, EC 3.5.4.2
   Adenine + H+ + H2O => Hypoxanthine + Ammonium  (cytosol)
   Genes: WP_044383949.1

2. Hypoxanthine dehydrogenase, EC 1.17.1.4
   H2O + Hypoxanthine + NAD+ => H+ + NADH + Xanthine  (cytosol)
   Genes: WP_044386799.1

3. Xanthine dehydrogenase, EC 1.17.1.4
   H2O + NAD+ + Xanthine => H+ + NADH + Urate  (cytosol)
   Genes: WP_044386799.1

4. Hypoxanthine phosphoribosyltransferase (Hypoxanthine), EC 2.4.2.8
   Hypoxanthine + 5-Phospho-alpha-D-ribose 1-diphosphate => IMP + Diphosphate  (cytosol)
   Genes: WP_044389107.1

5. 5'-nucleotidase (IMP), EC 3.1.3.5
   H2O + IMP => Inosine + Phosphate  (cytosol)
   Genes: WP_044384930.1

6. Purine-nucleoside phosphorylase (Inosine), EC 2.4.2.15
   Inosine + Phosphate <=> Hypoxanthine + Alpha-D-Ribose 1-phosphate  (cytosol)

7. Purine-nucleoside phosphorylase (Deoxyinosine), EC 2.4.2.4
   Deoxyinosine + Phosphate <=> 2-Deoxy-D-ribose 1-phosphate + Hypoxanthine  (cytosol)

8. Deoxyuridine phosphorylase, EC 2.4.2.4
   Deoxyuridine + Phosphate <=> 2-Deoxy-D-ribose 1-phosphate + Uracil  (cytosol)

9. Pyrimidine-nucleoside phosphorylase (uracil), EC 2.4.2.3
   Phosphate + Uridine <=> Alpha-D-Ribose 1-phosphate + Uracil  (cytosol)

10. Purine-nucleoside phosphorylase (Guanosine), EC 2.4.2.15
   Guanosine + Phosphate <=> Guanine + Alpha-D-Ribose 1-phosphate  (cytosol)

11. Guanine phosphoribosyltransferase, EC 2.4.2.8
   Guanine + 5-Phospho-alpha-D-ribose 1-diphosphate => GMP + Diphosphate  (cytosol)
   Genes: WP_044389107.1

12. Guanylate kinase (GMP:ATP), EC 2.7.4.8
   ATP + GMP <=> ADP + GDP  (cytosol)
   Genes: WP_044384751.1 or WP_044387842.1

13. 5'-nucleotidase (GMP), EC 3.1.3.5
   GMP + H2O => Guanosine + Phosphate  (cytosol)
   Genes: WP_044384930.1

14. Uracil phosphoribosyltransferase, EC 2.4.2.9
   5-Phospho-alpha-D-ribose 1-diphosphate + Uracil => Diphosphate + UMP  (cytosol)
   Genes: WP_044386405.1 or WP_044388932.1

15. 5'-nucleotidase (UMP), EC 3.1.3.5
   H2O + UMP => Phosphate + Uridine  (cytosol)
   Genes: WP_044384930.1

16. UMP kinase, EC 2.7.4.4
   ATP + UMP <=> ADP + UDP  (cytosol)
   Genes: WP_044384668.1 or WP_044385118.1

17. Adenylate kinase, EC 2.7.4.3
   AMP + ATP <=> 2 ADP  (cytosol)
   Genes: WP_044387009.1

18. Adentylate kinase (GTP), EC 2.7.4.4
   AMP + GTP <=> ADP + GDP  (cytosol)
   Genes: WP_044387009.1

19. Adenylate cyclase, EC 4.6.1.1
   ATP => CAMP + Diphosphate  (cytosol)
   Genes: WP_044385219.1 or WP_044387944.1

20. 3',5'-cyclic-nucleotide phosphodiesterase, EC 3.1.4.53
   CAMP + H2O => AMP + H+  (cytosol)
   Genes: WP_044384476.1 or WP_044384496.1 or WP_044387528.1 or WP_044388674.1

21. Adenine phosphoribosyltransferase, EC 2.4.2.8
   Adenine + 5-Phospho-alpha-D-ribose 1-diphosphate => AMP + Diphosphate  (cytosol)
   Genes: WP_044384149.1

22. Ap4A synthetase, EC 2.7.7
   2 ATP + H+ => P1,P4-Bis(5'-adenosyl) tetraphosphate + Diphosphate  (cytosol)
   Genes: WP_044387056.1

23. Ap4A hydrolase, EC 3.6.1.41
   P1,P4-Bis(5'-adenosyl) tetraphosphate + H2O => 2 ADP + 2 H+  (cytosol)
   Genes: WP_044389176.1

24. ATP amine hydrolysis (spontaneous), EC 3.5.4.18
   ATP + H+ + H2O => ITP + Ammonium  (cytosol)
   Genes: none (spontaneous)

25. Adentylate kinase (ITP)
   AMP + ITP <=> ADP + IDP  (cytosol)
   Genes: WP_044387009.1

26. Nucleoside-triphosphatase (ITP), EC 3.6.1.5
   H2O + ITP => H+ + IDP + Phosphate  (cytosol)
   Genes: WP_044384213.1

27. Nucleoside triphosphate pyrophosphorylase (itp), EC 3.6.1.8
   H2O + ITP => H+ + IMP + Diphosphate  (cytosol)
   Genes: WP_044389709.1

28. Cytosine deaminase, EC 3.5.4.1
   Cytosine + H+ + H2O => Ammonium + Uracil  (cytosol)
   Genes: WP_044383965.1 or WP_044385981.1

29. Cytidylate kinase (CMP), EC 2.7.4.25
   ATP + CMP <=> ADP + CDP  (cytosol)
   Genes: WP_044385118.1

30. Nucleoside-diphosphate kinase (ATP:CDP), EC 2.7.4.6
   ATP + CDP <=> ADP + CTP  (cytosol)
   Genes: WP_044385262.1 or WP_044387009.1

31. Nucleoside-triphosphatase (CTP), EC 3.6.1.5
   CTP + H2O => CDP + H+ + Phosphate  (cytosol)
   Genes: WP_044384213.1

32. Ribonucleoside-diphosphate reductase (CDP), EC 1.17.4.1
   CDP + Reduced thioredoxin => DCDP + H2O + Oxidized thioredoxin  (cytosol)
   Genes: WP_011784020.1 or WP_044385192.1 or (WP_044388730.1 and WP_044388732.1)

33. Cytidylate kinase (dCMP), EC 2.7.4.25
   ATP + DCMP <=> ADP + DCDP  (cytosol)
   Genes: WP_044385118.1

34. Nucleoside-diphosphate kinase (ATP:dCDP), EC 2.7.4.6
   ATP + DCDP <=> ADP + DCTP  (cytosol)
   Genes: WP_044385262.1 or WP_044387009.1

35. DCTP deaminase, EC 3.5.4.13
   DCTP + H+ + H2O => DUTP + Ammonium  (cytosol)
   Genes: WP_044384963.1

36. DUTP diphosphatase, EC 3.6.1.23
   DUTP + H2O => DUMP + H+ + Diphosphate  (cytosol)
   Genes: WP_044389135.1

37. 5'-nucleotidase (dUMP), EC 3.1.3.89
   DUMP + H2O => Deoxyuridine + Phosphate  (cytosol)
   Genes: WP_044384930.1 or WP_044388401.1

38. Deoxyuridine kinase (ATP:Deoxyuridine), EC 2.7.1.21
   ATP + Deoxyuridine => ADP + DUMP + H+  (cytosol)

39. Thymidylate synthase, EC 2.1.1.45
   DUMP + 5,10-Methylenetetrahydrofolate => 7,8-Dihydrofolate + DTMP  (cytosol)
   Genes: WP_044385442.1 or WP_044387300.1

40. DTMP kinase, EC 2.7.4.9
   ATP + DTMP <=> ADP + DTDP  (cytosol)
   Genes: WP_044386192.1

41. Nucleoside-diphosphate kinase (ATP:dTDP), EC 2.7.4.6
   ATP + DTDP <=> ADP + DTTP  (cytosol)
   Genes: WP_044385262.1 or WP_044387009.1

42. Nucleoside triphosphate pyrophosphorylase (dttp), EC 3.6.1.19
   DTTP + H2O => DTMP + H+ + Diphosphate  (cytosol)
   Genes: WP_044387016.1

43. 5'-nucleotidase (dTMP), EC 3.1.3.89
   DTMP + H2O => Phosphate + Thymidine  (cytosol)
   Genes: WP_044384930.1 or WP_044388401.1

44. Thymidine kinase (ATP:thymidine), EC 2.7.1.21
   ATP + Thymidine => ADP + DTMP + H+  (cytosol)

45. Nucleoside-diphosphate kinase (ATP:dUDP), EC 2.7.4.6
   ATP + DUDP <=> ADP + DUTP  (cytosol)
   Genes: WP_044385262.1 or WP_044387009.1

46. Nucleoside triphosphate pyrophosphorylase (dctp), EC 3.6.1.65
   DCTP + H2O => DCMP + H+ + Diphosphate  (cytosol)
   Genes: WP_044387016.1

47. 5'-nucleotidase (dCMP), EC 3.1.3.89
   DCMP + H2O => Deoxycytidine + Phosphate  (cytosol)
   Genes: WP_044384930.1 or WP_044388401.1

48. Nucleoside triphosphate pyrophosphorylase (ctp), EC 3.6.1.8
   CTP + H2O => CMP + H+ + Diphosphate  (cytosol)
   Genes: WP_044387016.1

49. Diguanylate cyclase
   2 GTP => 2 Diphosphate + Cyclic diguanosine monophosphate  (cytosol)
   Genes: WP_044384570.1 or WP_044385338.1 or WP_044386992.1 or WP_044387333.1 or WP_044388215.1 or WP_044388279.1 or WP_044388392.1 or WP_044388711.1 or WP_044389232.1 or WP_082048992.1 or WP_082049027.1 or WP_082049090.1

50. GTP amine hydrolysis (spontaneous)
   GTP + H+ + H2O => Ammonium + XTP  (cytosol)
   Genes: none (spontaneous)

51. Nucleoside triphosphate pyrophosphorylase (xtp), EC 3.6.1.66
   H2O + XTP => H+ + Diphosphate + Xanthosine 5'-phosphate  (cytosol)
   Genes: WP_044389709.1

52. 5'-nucleotidase (XMP), EC 3.1.3.5
   H2O + Xanthosine 5'-phosphate => Phosphate + Xanthosine  (cytosol)
   Genes: WP_044384930.1

53. Guanylate cyclase, EC 4.6.1.2
   GTP => 3',5'-Cyclic GMP + Diphosphate  (cytosol)
   Genes: WP_044385219.1

54. 3',5'-cyclic-nucleotide phosphodiesterase, EC 3.1.4.35
   3',5'-Cyclic GMP + H2O => GMP + H+  (cytosol)
   Genes: WP_044384476.1 or WP_044384496.1 or WP_044387528.1

55. Linear diguanylate phosphodiesterase
   H2O + 5-Phosphoguanylyl(3->5)guanosine => 2 GMP + H+  (cytosol)

56. Nucleoside-diphosphate kinase (ATP:GDP), EC 2.7.4.6
   ATP + GDP <=> ADP + GTP  (cytosol)
   Genes: WP_044385262.1 or WP_044387009.1

57. Nucleoside-diphosphate kinase (ATP:UDP), EC 2.7.4.6
   ATP + UDP <=> ADP + UTP  (cytosol)
   Genes: WP_044385262.1 or WP_044387009.1

58. Nucleoside triphosphate pyrophosphorylase (utp), EC 3.6.1.8
   H2O + UTP => H+ + Diphosphate + UMP  (cytosol)
   Genes: WP_044387016.1

59. Nicotinate-nucleotide adenylyltransferase, EC 2.7.7.18
   ATP + H+ + Nicotinate D-ribonucleotide <=> Deamino-NAD+ + Diphosphate  (cytosol)
   Genes: WP_044384859.1 or WP_044387267.1

60. 5'-nucleotidase (CMP), EC 3.1.3.91
   CMP + H2O => Cytidine + Phosphate  (cytosol)
   Genes: WP_044384930.1

61. Cytidine kinase (GTP), EC 2.7.1.48
   Cytidine + GTP => CMP + GDP + H+  (cytosol)

62. 5'-nucleotidase (AMP), EC 3.1.3.5
   AMP + H2O => Adenosine + Phosphate  (cytosol)
   Genes: WP_044384930.1

63. Adenosine kinase, EC 2.7.1.74
   Adenosine + ATP => ADP + AMP + H+  (cytosol)
   Genes: WP_044387009.1

64. Nucleoside-triphosphatase (GTP), EC 3.6.5.6
   GTP + H2O => GDP + H+ + Phosphate  (cytosol)
   Genes: WP_044384213.1

65. Nucleoside triphosphate pyrophosphorylase (gtp), EC 3.6.1.8
   GTP + H2O => GMP + H+ + Diphosphate  (cytosol)
   Genes: WP_044387016.1 or WP_044387317.1

66. Nucleoside triphosphate pyrophosphorylase (atp), EC 3.6.1.8
   ATP + H2O => AMP + H+ + Diphosphate  (cytosol)
   Genes: WP_044387016.1

67. Ribonucleoside-diphosphate reductase (ADP), EC 1.17.4.1
   ADP + Reduced thioredoxin => DADP + H2O + Oxidized thioredoxin  (cytosol)
   Genes: WP_011784020.1 or WP_044385192.1 or (WP_044388730.1 and WP_044388732.1)

68. Deoxyadenylate kinase, EC 2.7.4.3
   ATP + DAMP <=> ADP + DADP  (cytosol)
   Genes: WP_044383599.1 or WP_044387009.1

69. Nucleoside-diphosphate kinase (ATP:dADP), EC 2.7.4.6
   ATP + DADP <=> ADP + DATP  (cytosol)
   Genes: WP_044385262.1 or WP_044387009.1

70. DATP amine hydrolysis (spontaneous)
   DATP + H+ + H2O => DITP + Ammonium  (cytosol)
   Genes: none (spontaneous)

71. Nucleoside triphosphate pyrophosphorylase (ditp), EC 3.6.1.66
   DITP + H2O => DIMP + H+ + Diphosphate  (cytosol)
   Genes: WP_044389709.1

72. 5'-nucleotidase (dIMP)
   DIMP + H2O => Deoxyinosine + Phosphate  (cytosol)
   Genes: WP_044384930.1 or WP_044388401.1

73. Nucleoside triphosphate pyrophosphorylase (datp), EC 3.6.1.19
   DATP + H2O => DAMP + H+ + Diphosphate  (cytosol)
   Genes: WP_044387016.1

74. 5'-nucleotidase (dAMP), EC 3.1.3.89
   DAMP + H2O => Deoxyadenosine + Phosphate  (cytosol)
   Genes: WP_044384930.1 or WP_044388401.1

75. Ribonucleoside-diphosphate reductase (GDP), EC 1.17.4.1
   GDP + Reduced thioredoxin => DGDP + H2O + Oxidized thioredoxin  (cytosol)
   Genes: WP_011784020.1 or WP_044385192.1 or (WP_044388730.1 and WP_044388732.1)

76. Deoxyguanylate kinase (dGMP:ATP), EC 2.7.4.8
   ATP + DGMP <=> ADP + DGDP  (cytosol)
   Genes: WP_044384751.1 or WP_044387842.1

77. Nucleoside-diphosphate kinase (ATP:dGDP), EC 2.7.4.6
   ATP + DGDP <=> ADP + DGTP  (cytosol)
   Genes: WP_044385262.1 or WP_044387009.1

78. Nucleoside triphosphate pyrophosphorylase (dgtp), EC 3.6.1.19
   DGTP + H2O => DGMP + H+ + Diphosphate  (cytosol)
   Genes: WP_044387016.1 or WP_044387317.1

79. 5'-nucleotidase (dGMP), EC 3.1.3.89
   DGMP + H2O => Deoxyguanosine + Phosphate  (cytosol)
   Genes: WP_044384930.1 or WP_044388401.1

80. Ribonucleoside-diphosphate reductase (UDP), EC 1.17.4.1
   Reduced thioredoxin + UDP => DUDP + H2O + Oxidized thioredoxin  (cytosol)
   Genes: WP_011784020.1 or WP_044385192.1 or (WP_044388730.1 and WP_044388732.1)

Subsystem: Nucleotide Salvage Pathway